Pathway: Carotenoid biosynthesis - Alloacidobacterium dinghuense
KEGG pathway adin00906
Organism: Alloacidobacterium dinghuense (Prokaryotes > Bacteria > Acidobacteriota > Alloacidobacterium)
Derived from the reference map by orthology, which does not show that the pathway is active here.
Class: Metabolism > Metabolism of terpenoids and polyketides

## Reactions
- Geranylgeranyl diphosphate => Prephytoene diphosphate. 2 Geranylgeranyl diphosphate <=> Diphosphate + Prephytoene diphosphate (R02065, EC 2.5.1.32). Catalysed by 15-cis-phytoene synthase: H7849_03140.
- Prephytoene diphosphate => 15-cis-Phytoene. Prephytoene diphosphate <=> Diphosphate + 15-cis-Phytoene (R04218, EC 2.5.1.32). Catalysed by 15-cis-phytoene synthase: H7849_03140.
- Prephytoene diphosphate => 15-cis-Phytoene. Prephytoene diphosphate <=> all-trans-Phytoene + Diphosphate (R07270, EC 2.5.1.32). Catalysed by 15-cis-phytoene synthase: H7849_03140.
- Zeaxanthin => Zeaxanthin diglucoside. Zeaxanthin + 2 UDP-glucose <=> Zeaxanthin diglucoside + 2 UDP (R07574, EC 2.4.1.276). Catalysed by zeaxanthin glucosyltransferase: H7849_09105.
